A KEGG organism pathway
Organism: Pseudomonas berkeleyensis MSPm1
Genes are placed on KEGG's reference pathway by orthology. The organism may not use every step.
Only part of this genome's gene assignments is listed here.

Reactions:
- sn-Glycerol 3-phosphate => 1-Acyl-sn-glycerol 3-phosphate. sn-Glycerol 3-phosphate + Acyl-CoA <=> 1-Acyl-sn-glycerol 3-phosphate + CoA (R00851, EC 2.3.1.15). Catalysed by glycerol-3-phosphate O-acyltransferase: plsB (HS968_17400).

Name of this pathway: Glycerophospholipid metabolism - Pseudomonas berkeleyensis MSPm1
KEGG pathway pber00564
Class: Metabolism > Lipid metabolism
